Purine biosynthesis in Boudabousia tangfeifanii VUL4 3

Genome GCF_001856685.1 (Actinomycetota); 16 of 20 orthologous groups present.

- PurF, Glutamine phosphoribosylpyrophosphate amidotransferase (COG0034; EC 2.4.2.14): BK816_RS00750 (WP_071163470.1, 508 aa)
- PurD, Phosphoribosylamine-glycine ligase (COG0151; EC 6.3.4.13): BK816_RS01345 (WP_071163573.1, 422 aa)
- PurT, Formate-dependent phosphoribosylglycinamide formyltransferase (COG0027; EC 2.1.2.-): BK816_RS04190 (WP_071164057.1, 406 aa)
- PurL1, Phosphoribosylformylglycinamidine (FGAM) synthase, synthetase domain (COG0046; EC 6.3.5.3): BK816_RS00900 (WP_071163495.1, 798 aa)
- PurL2, Phosphoribosylformylglycinamidine (FGAM) synthase, glutamine amidotransferase domain (COG0047; EC 6.3.5.3): BK816_RS01365 (WP_071163577.1, 231 aa)
- PurS, Phosphoribosylformylglycinamidine (FGAM) synthase, PurS subunit (COG1828; EC 6.3.5.3): BK816_RS01360 (WP_071163576.1, 85 aa)
- PurM, Phosphoribosylaminoimidazole (AIR) synthetase (COG0150; EC 6.3.3.1): BK816_RS00755 (WP_071163471.1, 373 aa)
- PurK, Phosphoribosylaminoimidazole carboxylase (NCAIR synthetase) (COG0026; EC 6.3.4.18): BK816_RS03265 (WP_071163896.1, 380 aa)
- PurE, Phosphoribosylcarboxyaminoimidazole (NCAIR) mutase (COG0041; EC 5.4.99.18): BK816_RS03270 (WP_071163897.1, 167 aa)
- PurC, Phosphoribosylaminoimidazole-succinocarboxamide (SAICAR) synthase (COG0152; EC 6.3.2.6): BK816_RS01355 (WP_071163575.1, 309 aa)
- PurB, Adenylosuccinate lyase (COG0015; EC 4.3.2.2): BK816_RS08775 (WP_071164814.1, 477 aa)
- PurH, Phosphoribosylaminoimidazolecarboxamide formyltransferase (AICAR transformylase) (COG0138; EC 2.1.2.3): BK816_RS06690 (WP_071164478.1, 554 aa)
- PurA, Adenylosuccinate synthase (COG0104; EC 6.3.4.4): BK816_RS07910 (WP_071164683.1, 427 aa)
- GuaB, IMP dehydrogenase/GMP reductase (COG0516; EC 1.1.1.205): BK816_RS02475 (WP_071163770.1, 504 aa), BK816_RS02500 (WP_071163775.1, 371 aa)
- GuaA1, GMP synthase, glutamine amidotransferase domain (COG0518; EC 6.3.5.2): BK816_RS03855 (WP_071164003.1, 235 aa), BK816_RS04890 (WP_071164175.1, 249 aa), BK816_RS06495 (WP_071164974.1, 518 aa)
- GuaA2, GMP synthase, PP-ATPase domain/subunit (COG0519; EC 6.3.5.2): BK816_RS06495 (WP_071164974.1, 518 aa)
Not found in this genome: PurN (COG0299), PurU (COG0788), PurP (COG1759), PurO (COG3363)
